L-glutamate biosynthesis IV

Organism: Oryza barthii
Source: ObarthiiCyc enzyme list, placed on PMN pathways by enzyme name (computationally predicted pathway/genome database)

Reactions in order:
1. L-glutamine + 2-oxoglutarate + NADH + H+ => 2 L-glutamate + NAD+ (EC 1.4.1.14; GLUTAMATE-SYNTHASE-NADH-RXN)
   enzyme: glutamate synthase, encoded by OBART01G26690, OBART05G25210

Genes (2): OBART01G26690, OBART05G25210

Identifier: GLUGLNSYN-PWY
Synonyms: L-glutamate biosynthesis from L-glutamine
Pathway class: L-glutamate Biosynthesis
Part of: ammonia assimilation cycle I
Linked pathways: L-glutamine -> L-glutamine biosynthesis I
Evidence in the reference record: author statement, computational

Summary (from the reference record of this pathway):
Glutamate synthase (glutamine-oxoglutarate aminotransferase, GOGAT) is an important enzyme involved in ammonia (nitrogen) assimilation. Arabidopsis, like many other plants, has both NADH-dependent and Ferredoxin-dependent GOGAT (Fd-GOGAT). The ferredoxin-dependent GOGAT is the predominant form found in Arabidopsis (glutamate biosynthesis V).
